Ubiquinone biosynthesis in Phaeodactylum tricornutum CCAP 1055/1

Class: Cofactor biosynthesis. Proteins placed by automatic annotation (unreviewed entries).

Member: 2-methoxy-6-polyprenyl-1,4-benzoquinol methylase (EC 2.1.1.201). Genes: PHATRDRAFT_47199 (B7G2U2)
  a 2-methoxy-6-(all-trans-polyprenyl)benzene-1,4-diol + S-adenosyl-L-methionine = a 5-methoxy-2-methyl-3-(all-trans-polyprenyl)benzene-1,4-diol + S-adenosyl-L-homocysteine + H(+) [RHEA:28286]
Member: 4-hydroxy-3-methoxy-5-polyprenylbenzoate decarboxylase (EC 4.1.1.130). Genes: PHATRDRAFT_38985 (B7G7H6)
  a 4-hydroxy-3-methoxy-5-(all-trans-polyprenyl)benzoate + H(+) = a 2-methoxy-6-(all-trans-polyprenyl)phenol + CO2 [RHEA:81179]
Other members. Genes: PHATRDRAFT_35064 (B7FXG7)
